Starch and sucrose metabolism in Paenibacillus pinihumi DSM 23905 JCM 16419
Subsystem of EMBL GEMs Paenibacillus pinihumi DSM 23905 JCM 16419, a genome-scale metabolic model of Paenibacillus pinihumi DSM 23905 JCM 16419. It holds 3 reactions and 3 genes.
The model file names no subsystems; reactions are grouped by the subsystem or pathway that their identifiers have in BiGG, VMH, KEGG or MetaCyc, so a group may be only a fragment of its pathway.

reaction | equation | compartment | EC | gene rule | PMID
Beta-glucosidase | H2O + Cellobiose → 2 D-Glucose | cytosol | 3.2.1.74 | WP_028560946.1 | -
Maltose 6  phosphate glucosidase | H2O + Maltose 6'-phosphate → D-Glucose 6-phosphate + D-Glucose | cytosol | 3.2.1.122 | WP_028563511.1 | -
Maltose phosphorylase | Maltose + Phosphate → D-Glucose + Beta D Glucose 1 phosphate | cytosol | 2.4.1.8 | WP_028563856.1 | -

Genes: WP_028560946.1, WP_028563511.1, WP_028563856.1